Novosphingobium sp. P6W
=======================

Carbohydrate-active enzymes of this genome, by CAZy family (locus or protein name [GenBank protein]).
Taxonomy ID: 1609758
Lineage: cellular organisms; Bacteria; Pseudomonadati; Pseudomonadota; Alphaproteobacteria; Sphingomonadales; Sphingomonadaceae; Novosphingobium; unclassified Novosphingobium
Glycoside Hydrolases (GH) in 91 proteins; GlycosylTransferases (GT) in 65 proteins; Polysaccharide Lyases (PL) in 3 proteins; Carbohydrate Esterases (CE) in 5 proteins; Carbohydrate-Binding Modules (CBM) in 11 proteins

GH1 (2): TQ38_028655 [AXB80513.1]; TQ38_019290 [AXB78746.1]
GH2 (6): TQ38_005075 [AXB75970.1]; TQ38_005070 [AXB75969.1]; TQ38_021145 [AXB79059.1]; TQ38_019170 [AXB78727.1]; TQ38_017845 [AXB78505.1]; TQ38_022850 (fragment) [AXB79334.1]
GH3 (12): TQ38_015580 [AXB77747.1]; TQ38_004460 [AXB75860.1]; TQ38_027665 [AXB80580.1]; TQ38_026350 [AXB80127.1]; TQ38_018920 [AXB78682.1]; TQ38_023720 [AXB79477.1]; TQ38_028510 [AXB80597.1]; TQ38_020705 [AXB78987.1]; TQ38_022330 [AXB79939.1]; TQ38_023240 [AXB79396.1]; TQ38_028480 [AXB80486.1]; TQ38_023710 [AXB79475.1]
GH5 (1): TQ38_028330 [AXB80464.1]
GH8 (1): TQ38_001315 [AXB75309.1]
GH13 (4): TQ38_011050 [AXB76962.1]; TQ38_011045 [AXB78173.1]; TQ38_021695 [AXB79146.1]; TQ38_017575 (TreY) [AXB78461.1]
GH15 (1): TQ38_003655 [AXB75723.1]
GH16 (2): TQ38_013005 [AXB77296.1]; TQ38_012990 [AXB77293.1]
GH18+CE4+GT2 (1): TQ38_022625 [AXB79292.1]
GH23 (7): TQ38_003335 (fragment) [AXB77992.1]; TQ38_000865 [AXB75227.1]; TQ38_004695 [AXB75902.1]; TQ38_011820 [AXB77099.1]; TQ38_011365 [AXB77016.1]; TQ38_028310 [AXB80460.1]; TQ38_008865 [AXB78124.1]
GH24 (1): TQ38_015520 [AXB77736.1]
GH25 (1): TQ38_005920 (fragment) [AXB78057.1]
GH27 (2): TQ38_011825 [AXB77100.1]; TQ38_024030 [AXB79529.1]
GH27+CBM51 (1): TQ38_026465 [AXB80150.1]
GH28 (2): TQ38_019165 [AXB79878.1]; TQ38_019195 [AXB78732.1]
GH30 (1): TQ38_021890 [AXB79175.1]
GH31 (1): TQ38_017330 [AXB78416.1]
GH35 (3): TQ38_028580 [AXB80599.1]; TQ38_028475 [AXB80596.1]; TQ38_020730 [AXB78991.1]
GH37 (1): TQ38_025180 [AXB79721.1]
GH39 (3): TQ38_014665 [AXB77592.1]; TQ38_021090 [AXB79049.1]; TQ38_017865 [AXB78509.1]
GH43 (5): TQ38_024005 [AXB79524.1]; TQ38_020745 [AXB78993.1]; TQ38_022680 [AXB79303.1]; TQ38_022675 [AXB79302.1]; TQ38_024205 [AXB79559.1]
GH43+CBM91 (3): TQ38_024110 [AXB79984.1]; TQ38_028485 [AXB80487.1]; TQ38_028640 [AXB80511.1]
GH51 (1): TQ38_022670 [AXB79301.1]
GH53 (1): TQ38_005085 [AXB78030.1]
GH55 (1): TQ38_028570 [AXB80501.1]
GH67 (1): TQ38_020700 [AXB78986.1]
GH68 (1): TQ38_014200 (fragment) [AXB77512.1]
GH76 (1): TQ38_022535 [AXB79281.1]
GH77 (1): TQ38_011380 (MalQ) [AXB77018.1]
GH79 (1): TQ38_017855 [AXB78507.1]
GH84 (1): TQ38_025165 [AXB79718.1]
GH97 (1): TQ38_011055 [AXB76963.1]
GH102 (1): TQ38_003070 [AXB77987.1]
GH103 (1): TQ38_009385 [AXB76669.1]
GH106 (4): TQ38_019285 [AXB79883.1]; TQ38_028535 [AXB80495.1]; TQ38_028660 (fragment) [AXB80514.1]; TQ38_027725 [AXB80360.1]
GH108 (1): TQ38_002245 [AXB75478.1]
GH130 (2): TQ38_019280 [AXB78745.1]; TQ38_025810 [AXB80036.1]
GH141 (1): TQ38_019180 [AXB78729.1]
GH142 (1): TQ38_022690 [AXB79305.1]
GH146 (1): TQ38_023995 [AXB79982.1]
GH171 (1): TQ38_009785 [AXB76739.1]
GH186 (1): TQ38_000190 [AXB75112.1]
GT2 (15): TQ38_001300 (BcsA) [AXB75306.1]; TQ38_011890 [AXB77107.1]; TQ38_009580 [AXB76702.1]; TQ38_014700 [AXB77598.1]; TQ38_005645 [AXB76064.1]; TQ38_012985 [AXB77292.1]; TQ38_000195 [AXB77932.1]; TQ38_029395 [AXB80678.1]; TQ38_025355 [AXB79752.1]; TQ38_025195 [AXB79724.1]; TQ38_025895 [AXB80050.1]; TQ38_012950 [AXB78213.1]; TQ38_025375 [AXB79755.1]; TQ38_021350 [AXB79092.1]; TQ38_029275 [AXB80659.1]
GT4 (31): TQ38_008635 [AXB76558.1]; TQ38_007015 [AXB76289.1]; TQ38_012970 [AXB77289.1]; TQ38_010920 [AXB76943.1]; TQ38_004090 [AXB78008.1]; TQ38_008620 [AXB76555.1]; TQ38_014955 [AXB77641.1]; TQ38_003620 [AXB75717.1]; TQ38_001170 [AXB75281.1]; TQ38_014660 [AXB77591.1]; TQ38_008650 [AXB76561.1]; TQ38_012980 [AXB77291.1]; TQ38_014730 [AXB77603.1]; TQ38_005430 [AXB76029.1]; TQ38_014045 [AXB77481.1]; TQ38_014690 [AXB77597.1]; TQ38_025410 [AXB79762.1]; TQ38_024970 [AXB79686.1]; TQ38_025900 [AXB80051.1]; TQ38_029145 [AXB80642.1]; TQ38_021690 [AXB79145.1]; TQ38_029450 [AXB80686.1]; TQ38_014695 [AXB78244.1]; TQ38_021705 [AXB79148.1]; TQ38_025390 [AXB79758.1]; TQ38_019275 [AXB78744.1]; TQ38_029235 [AXB80653.1]; TQ38_025385 [AXB79757.1]; TQ38_025380 [AXB79756.1]; TQ38_021345 [AXB79916.1]; TQ38_024985 [AXB79688.1]
GT5 (1): TQ38_013065 [AXB77307.1]
GT14 (1): TQ38_003240 [AXB75650.1]
GT20 (1): TQ38_003660 (OtsA) [AXB75724.1]
GT26 (1): TQ38_025425 [AXB79765.1]
GT28 (1): TQ38_013855 (MurG) [AXB77446.1]
GT32 (1): TQ38_003950 [AXB75774.1]
GT35 (1): TQ38_013080 [AXB77310.1]
GT39 (1): TQ38_011880 [AXB78190.1]
GT41 (1): TQ38_003095 [AXB75624.1]
GT51 (4): TQ38_010870 [AXB76933.1]; TQ38_003505 [AXB75698.1]; TQ38_006270 [AXB76164.1]; TQ38_022055 [AXB79201.1]
GT107 (1): TQ38_029455 [AXB80687.1]
GT119 (2): TQ38_009925 [AXB76764.1]; TQ38_013860 [AXB77447.1]
GT121 (1): TQ38_001180 [AXB75283.1]
GTnc (1): TQ38_014720 [AXB78245.1]
PL1 (1): TQ38_024160 [AXB79552.1]
PL6 (1): TQ38_023945 [AXB79981.1]
PL17 (1): TQ38_023940 [AXB79513.1]
CE4 (1): TQ38_012775 (PuuE) [AXB77257.1]
CE8 (1): TQ38_021290 [AXB79084.1]
CE9 (1): TQ38_025160 (NagA) [AXB79717.1]
CE12 (1): TQ38_023925 [AXB79511.1]
CBM48+GH13 (4): TQ38_013075 [AXB77309.1]; TQ38_013060 (GlgX) [AXB77306.1]; TQ38_017565 (GlgX) [AXB78459.1]; TQ38_017570 (TreZ) [AXB78460.1]
CBM50+CBM50+CBM50 (1): TQ38_006140 [AXB76141.1]
CBM67+CBM67+GH78 (1): TQ38_019175 [AXB78728.1]
CBM67+GH78 (1): TQ38_027655 [AXB80347.1]